Pyridoxal 5'-phosphate biosynthesis in Parageobacillus caldoxylosilyticus NBRC 107762

Class: Cofactor biosynthesis. Proteins placed by automatic annotation (unreviewed entries).

Member: pyridoxal 5'-phosphate synthase (glutamine hydrolyzing) (EC 4.3.3.6). Genes: pdxS (GCA01S_079_00040, A0A023DK09)
  aldehydo-D-ribose 5-phosphate + D-glyceraldehyde 3-phosphate + L-glutamine = pyridoxal 5'-phosphate + L-glutamate + phosphate + 3 H2O + H(+) [RHEA:31507]
Member: pyridoxal 5'-phosphate synthase (glutamine hydrolyzing) (EC 4.3.3.6); glutaminase (EC 3.5.1.2). Genes: pdxT (GCA01S_079_00050, A0A023DK01)
  aldehydo-D-ribose 5-phosphate + D-glyceraldehyde 3-phosphate + L-glutamine = pyridoxal 5'-phosphate + L-glutamate + phosphate + 3 H2O + H(+) [RHEA:31507]
  L-glutamine + H2O = L-glutamate + NH4(+) [RHEA:15889]
